EMBL GEMs Streptomyces cacaoi subsp cacaoi NRRL B 1220: Purine and Pyrimidine Biosynthesis
Organism: Streptomyces cacaoi subsp cacaoi NRRL B 1220
21 reactions and 25 genes.
The model file names no subsystems; reactions are grouped by the subsystem or pathway that their identifiers have in BiGG, VMH, KEGG or MetaCyc, so a group may be only a fragment of its pathway.

reaction | equation | compartment | EC | gene rule | PMID
Adenylosuccinate synthase | L-Aspartate + GTP + IMP → N6-(1,2-Dicarboxyethyl)-AMP + GDP + 2 H+ + Phosphate | cytosol | 6.3.4.4 | SCA03_RS21880 [WP_030885643_1] or SCA03_RS26845 [WP_086817580_1] | -
Adenylsuccinate lyase | N6-(1,2-Dicarboxyethyl)-AMP ⇌ AMP + Fumarate | cytosol | 4.3.2.2 | purB [WP_030884603_1] | -
Adenylosuccinate lyase | (S)-2-[5-Amino-1-(5-phospho-D-ribosyl)imidazole-4-carboxamido]succinate ⇌ 5-Amino-1-(5-Phospho-D-ribosyl)imidazole-4-carboxamide + Fumarate | cytosol | 4.3.2.2 | purB [WP_030884603_1] | -
Phosphoribosylaminoimidazolecarboxamide formyltransferase | 10-Formyltetrahydrofolate + 5-Amino-1-(5-Phospho-D-ribosyl)imidazole-4-carboxamide ⇌ 5-Formamido-1-(5-phospho-D-ribosyl)imidazole-4-carboxamide + 5,6,7,8-Tetrahydrofolate | cytosol | 2.1.2.3 | purH [WP_086817329_1] | -
IMP cyclohydrolase | H2O + IMP ⇌ 5-Formamido-1-(5-phospho-D-ribosyl)imidazole-4-carboxamide | cytosol | 3.5.4.10 | purH [WP_086817329_1] | -
Phosphoribosylglycinamide formyltransferase | 10-Formyltetrahydrofolate + N1-(5-Phospho-D-ribosyl)glycinamide ⇌ N2-Formyl-N1-(5-phospho-D-ribosyl)glycinamide + H+ + 5,6,7,8-Tetrahydrofolate | cytosol | 2.1.2.2 | purN [WP_030874605_1] | -
Phosphoribosylformylglycinamidine synthase | ATP + N2-Formyl-N1-(5-phospho-D-ribosyl)glycinamide + L-Glutamine + H2O → ADP + 2-(Formamido)-N1-(5-phospho-D-ribosyl)acetamidine + L-Glutamate + H+ + Phosphate | cytosol | 6.3.5.3 | purQ [WP_030885553_1] and purL [WP_086817121_1] | -
Phosphoribosylaminoimidazole synthase | ATP + 2-(Formamido)-N1-(5-phospho-D-ribosyl)acetamidine → ADP + 5-amino-1-(5-phospho-D-ribosyl)imidazole + 2 H+ + Phosphate | cytosol | 6.3.3.1 | purM [WP_030885545_1] | -
Aspartate carbamoyltransferase | L-Aspartate + Carbamoyl phosphate → N-Carbamoyl-L-aspartate + H+ + Phosphate | cytosol | 2.1.3.2 | SCA03_RS16660 [WP_030893240_1] | -
Dihydroorotase | (S)-Dihydroorotate + H2O ⇌ N-Carbamoyl-L-aspartate + H+ | cytosol | 3.5.2.3 | SCA03_RS16655 [WP_030875658_1] or SCA03_RS27500 [WP_051857118_1] | -
CTP synthase (glutamine) | ATP + L-Glutamine + H2O + UTP → ADP + CTP + L-Glutamate + 2 H+ + Phosphate | cytosol | 6.3.4.2 | pyrG [WP_030876548_1] | -
Dihydoorotic acid dehydrogenase (quinone8) | (S)-Dihydroorotate + Ubiquinone-8 → Orotate + Ubiquinol-8 | cytosol | - | SCA03_RS16635 [WP_086817395_1] | -
Orotate phosphoribosyltransferase | Orotidine 5'-phosphate + Diphosphate ⇌ Orotate + 5-Phospho-alpha-D-ribose 1-diphosphate | cytosol | 2.4.2.10 | SCA03_RS21945 [WP_030885674_1] | -
Glutamine phosphoribosyldiphosphate amidotransferase | L-Glutamine + H2O + 5-Phospho-alpha-D-ribose 1-diphosphate → L-Glutamate + Diphosphate + 5-Phospho-beta-D-ribosylamine | cytosol | 2.4.2.14 | hisH [WP_030883660_1] or purF [WP_030884942_1] | -
Phosphoribosylglycinamide synthase | ATP + Glycine + 5-Phospho-beta-D-ribosylamine ⇌ ADP + N1-(5-Phospho-D-ribosyl)glycinamide + H+ + Phosphate | cytosol | 6.3.4.13 | purD [WP_030885570_1] | -
Dihydroorotic acid (menaquinone-8) | (S)-Dihydroorotate + Menaquinone 8 → Menaquinol 8 + Orotate | cytosol | - | SCA03_RS16635 [WP_086817395_1] | -
IMP dehydrogenase | H2O + IMP + NAD+ → H+ + NADH + Xanthosine 5'-phosphate | cytosol | 1.1.1.205 | SCA03_RS06625 [WP_030874728_1] or SCA03_RS25540 [WP_030888403_1] or (SCA03_RS06625 [WP_030874728_1] and guaB [WP_030874730_1] and SCA03_RS16515 [WP_030875740_1]) | -
GMP synthase | ATP + Ammonium + Xanthosine 5'-phosphate → AMP + GMP + 2 H+ + Diphosphate | cytosol | 6.3.5.2 | SCA03_RS27675 [WP_086814983_1] | -
GMP synthase | ATP + L-Glutamine + H2O + Xanthosine 5'-phosphate → AMP + L-Glutamate + GMP + 2 H+ + Diphosphate | cytosol | 6.3.5.2 | guaA [WP_030874711_1] or SCA03_RS27675 [WP_086814983_1] | -
Orotidine-5'-phosphate decarboxylase | H+ + Orotidine 5'-phosphate → CO2 + UMP | cytosol | 4.1.1.23 | pyrF [WP_086817393_1] | -
Phosphoribosylaminoimidazolesuccinocarboxamide synthase | 5-amino-1-(5-phospho-D-ribosyl)imidazole-4-carboxylate + L-Aspartate + ATP → (S)-2-[5-Amino-1-(5-phospho-D-ribosyl)imidazole-4-carboxamido]succinate + ADP + H+ + Phosphate | cytosol | 6.3.2.6 | SCA03_RS28530 [WP_030884975_1] | -